Pathway: Xylene degradation - Pelagibacterium halotolerans
KEGG pathway phl00622
Organism: Pelagibacterium halotolerans (Prokaryotes > Bacteria > Alphaproteobacteria > Pelagibacterium)
Genes are placed on KEGG's reference pathway by orthology. The organism may not use every step.
Class: Metabolism > Xenobiotics biodegradation and metabolism

[Reactions]
* 2-Hydroxy-2,4-pentadienoate => 4-Hydroxy-2-oxopentanoate. 2-Hydroxy-2,4-pentadienoate + H2O <=> 4-Hydroxy-2-oxopentanoate (R02601, EC 4.2.1.80). Catalysed by 2-keto-4-pentenoate hydratase: KKY_3857.
* 4-Methylcatechol => 2-Hydroxy-5-methyl-cis,cis-muconic semialdehyde. 4-Methylcatechol + Oxygen <=> 2-Hydroxy-5-methyl-cis,cis-muconic semialdehyde (R05295, EC 1.13.11.2). Catalysed by catechol 2,3-dioxygenase: KKY_2744.
* 2,3-Dihydroxytoluene => 2-Hydroxy-6-keto-2,4-heptadienoate. 2,3-Dihydroxytoluene + Oxygen <=> 2-Hydroxy-6-keto-2,4-heptadienoate (R04089, EC 1.13.11.2). Catalysed by catechol 2,3-dioxygenase: KKY_2744.
